Target: Ccl9
Organism: Mus musculus (translated from human by orthology)
Identifier: P51670
Protein name: C-C motif chemokine 9

Regulation collected from pathway and interaction resources:
- Signalling regulators without a cited paper, each activates Ccl9: Il4 [Wang]